Steroid biosynthesis in Illadopsis cleaveri

Class: Lipid metabolism. Proteins placed by automatic annotation (unreviewed entries).

Other members. Genes: Cyp17a1 (ILLCLE_R13864, A0A7L1CA29)
